Thiamine biosynthesis in Aestuariispira ectoiniformans SWCN16

Genome GCF_025136295.1 (Alphaproteobacteria); 7 of 11 orthologous groups present.

- ThiC, 4-amino-2-methyl-5-hydroxymethylpyrimidine (HMP) synthase ThiC (COG0422; EC 4.1.99.17): IF205_RS17075 (WP_259780561.1, 608 aa)
- ThiD, Hydroxymethylpyrimidine/phosphomethylpyrimidine kinase (COG0351; EC 2.7.1.49;EC 2.7.4.7): IF205_RS05250 (WP_259782241.1, 268 aa)
- ThiS, Sulfur carrier protein ThiS (COG2104): IF205_RS17085 (WP_259780563.1, 65 aa)
- ThiE, Thiamine monophosphate synthase (COG0352; EC 2.5.1.3): IF205_RS05245 (WP_259782240.1, 225 aa), IF205_RS08020 (WP_259782770.1, 216 aa)
- ThiG, Thiazole synthase ThiGH, ThiG subunit (COG2022; EC 2.8.1.10): IF205_RS17090 (WP_259783306.1, 255 aa)
- ThiL, Thiamine monophosphate kinase (COG0611; EC 2.7.4.16): IF205_RS12410 (WP_259779680.1, 330 aa)
- ThiM, Hydroxyethylthiazole kinase (COG2145; EC 2.7.1.50): IF205_RS05240 (WP_259782239.1, 239 aa)
Not found in this genome: ThiI (COG0301), ThiH (COG1060), ThiN (COG1564), ThiR (COG1992)
